Starch and sucrose metabolism in Grimontia indica AK16
Subsystem of EMBL GEMs Grimontia indica AK16, a genome-scale metabolic model of Grimontia indica AK16. It holds 3 reactions and 2 genes.
The model file names no subsystems; reactions are grouped by the subsystem or pathway that their identifiers have in BiGG, VMH, KEGG or MetaCyc, so a group may be only a fragment of its pathway.

1. Maltose 6  phosphate glucosidase (MAL6PG), EC 3.2.1.122
   H2O + Maltose 6'-phosphate => D-Glucose 6-phosphate + D-Glucose  (cytosol)

2. Alpha glucosidase (MALT), EC 3.2.1.20
   H2O + Maltose => 2 D-Glucose  (cytosol)
   Genes: WP_002542574.1 or WP_002542580.1

3. Maltose phosphorylase (MPL), EC 2.4.1.8
   Maltose + Phosphate => D-Glucose + Beta D Glucose 1 phosphate  (cytosol)

Genes: WP_002542574.1, WP_002542580.1